1347903.3 (emmamglass/ProbioticsAndWomensHealth): Nitrogen metabolism
Organism: Lederbergia wuyishanensis
4 reactions and 13 genes.
The model file names no subsystems; reactions are grouped by the subsystem or pathway that their identifiers have in BiGG, VMH, KEGG or MetaCyc, so a group may be only a fragment of its pathway.
The model names genes by KEGG entries, such as bfd:NCTC4823_02543. These are probably homologs, not this organism's own genes.

1. ATP:carbamate phosphotransferase, EC 2.7.2.2
   Carbamate + ATP ⇌ ADP + Carbamoylphosphate  (cytosol)
   Genes: haxi:HAALTHF_04080n or bfd:NCTC4823_02543 or bfd:NCTC4823_02185 or bfd:NCTC4823_02184 or bfd:NCTC4823_02544 or nmk:CHR53_22295

2. ethylnitronate:oxygen 2-oxidoreductase (nitrite-forming), EC 1.13.12.16
   Ethylnitronate + O2 + H+ + FMNH2 ⇌ Nitrite + H2O + FMN + Acetaldehyde  (cytosol)
   Genes: amic:Ami3637_09295 or lyb:C3943_14410

3. ammonium-hydroxide:NADP+ oxidoreductase, EC 1.7.1.4
   3 NADH + 4 H+ + Nitrite → NH4OH + H2O + 3 NAD  (cytosol)
   Genes: rba:RB5336 or tma:TM0754

4. reduced ferredoxin:dinitrogen oxidoreductase (ATP-hydrolysing), EC 1.18.6.1
   N2 + 16 H2O + 16 ATP + 8 Reducedferredoxin ⇌ H2 + 16 ADP + 16 Phosphate + 2 NH3 + 6 H+ + 8 Oxidizedferredoxin  (cytosol)
   Genes: roc:HF520_04235 or caa:Caka_2839 or metf:CFE53_03355

Genes: haxi:HAALTHF_04080n, bfd:NCTC4823_02543, bfd:NCTC4823_02185, bfd:NCTC4823_02184, bfd:NCTC4823_02544, nmk:CHR53_22295, amic:Ami3637_09295, lyb:C3943_14410, rba:RB5336, tma:TM0754, roc:HF520_04235, caa:Caka_2839, metf:CFE53_03355